A KEGG organism pathway
Organism: Hydrogenobaculum sp. Y04AAS1 (Prokaryotes > Bacteria > Aquificota > Hydrogenobaculum)
Genes are placed on KEGG's reference pathway by orthology. The organism may not use every step.

Reactions
* L-Glutamate => L-Glutamyl 5-phosphate. ATP + L-Glutamate <=> ADP + L-Glutamyl 5-phosphate (R00239, EC 2.7.2.11). Catalysed by glutamate 5-kinase: HY04AAS1_0460.
* L-Glutamyl 5-phosphate => L-Glutamate 5-semialdehyde. L-Glutamate 5-semialdehyde + Orthophosphate + NADP+ <=> L-Glutamyl 5-phosphate + NADPH + H+ (R03313, EC 1.2.1.41). Catalysed by glutamate-5-semialdehyde dehydrogenase: HY04AAS1_0674.

The pathway described above: Carbapenem biosynthesis - Hydrogenobaculum sp. Y04AAS1
KEGG pathway hya00332
Class: Metabolism > Biosynthesis of other secondary metabolites
